Pathway: Inositol phosphate metabolism - Brevundimonas naejangsanensis
KEGG pathway bne00562
Organism: Brevundimonas naejangsanensis (Prokaryotes > Bacteria > Alphaproteobacteria > Brevundimonas)
Projected from a reference pathway through KEGG orthologs, so not all of it need apply to this organism.
Class: Metabolism > Carbohydrate metabolism

Reactions
  1D-myo-Inositol 3-phosphate => myo-Inositol. 1D-myo-Inositol 3-phosphate + H2O <=> myo-Inositol + Orthophosphate (R01187, EC 3.1.3.25). Catalysed by myo-inositol-1(or 4)-monophosphatase: DA69_08740, DA69_08350.
  Inositol 1-phosphate => myo-Inositol. Inositol 1-phosphate + H2O <=> myo-Inositol + Orthophosphate (R01185, EC 3.1.3.25). Catalysed by myo-inositol-1(or 4)-monophosphatase: DA69_08740, DA69_08350.
  3-Oxopropanoate => Acetyl-CoA. 3-Oxopropanoate + CoA + NAD+ <=> Acetyl-CoA + CO2 + NADH + H+ (R00705, EC 1.2.1.18, 1.2.1.27). Catalysed by malonate-semialdehyde dehydrogenase (acetylating) / methylmalonate-semialdehyde dehydrogenase: DA69_07320.
  3-Oxopropanoate => Acetyl-CoA. 3-Oxopropanoate + CoA + NADP+ <=> Acetyl-CoA + CO2 + NADPH + H+ (R00706, EC 1.2.1.18). Catalysed by malonate-semialdehyde dehydrogenase (acetylating) / methylmalonate-semialdehyde dehydrogenase: DA69_07320.
  Glycerone phosphate => D-Glyceraldehyde 3-phosphate. D-Glyceraldehyde 3-phosphate <=> Glycerone phosphate (R01015, EC 5.3.1.1). Catalysed by triosephosphate isomerase (TIM): DA69_04005.
  myo-Inositol 4-phosphate => myo-Inositol. myo-Inositol 4-phosphate + H2O <=> myo-Inositol + Orthophosphate (R01186, EC 3.1.3.25). Catalysed by myo-inositol-1(or 4)-monophosphatase: DA69_08740, DA69_08350.
